Pathway: beta-Alanine metabolism - Myroides odoratimimus
KEGG pathway mod00410
Organism: Myroides odoratimimus (Prokaryotes > Bacteria > Bacteroidota > Myroides)
Genes are placed on KEGG's reference pathway by orthology. The organism may not use every step.
Class: Metabolism > Metabolism of other amino acids

Reactions
- beta-Alanine => Pantothenate. ATP + (R)-Pantoate + beta-Alanine <=> AMP + Diphosphate + Pantothenate (R02473, EC 6.3.2.1). Catalysed by pantoate--beta-alanine ligase: AS202_06175.
- L-Aspartate => beta-Alanine. L-Aspartate <=> beta-Alanine + CO2 (R00489, EC 4.1.1.11). Catalysed by aspartate 1-decarboxylase: AS202_06170.
- 3-Aminopropanal => beta-Alanine. 3-Aminopropanal + NAD+ + H2O <=> beta-Alanine + NADH + H+ (R00904, EC 1.2.1.3). Catalysed by aldehyde dehydrogenase (NAD+): AS202_13070.
- 4-Aminobutyraldehyde => 4-Aminobutanoate. 4-Aminobutyraldehyde + NAD+ + H2O <=> 4-Aminobutanoate + NADH + H+ (R02549, EC 1.2.1.3). Catalysed by aldehyde dehydrogenase (NAD+): AS202_13070.
